FAD biosynthesis in Desulfovibrio fairfieldensis

Class: Cofactor biosynthesis. Proteins placed by automatic annotation (unreviewed entries).

Sub-pathway: FAD from FMN
Step 1 of 1: FAD synthase (EC 2.7.7.2); riboflavin kinase (EC 2.7.1.26). Genes: AXF13_11815 (A0A0X8JLA0)
  FMN + ATP + H(+) = FAD + diphosphate [RHEA:17237]
  riboflavin + ATP = FMN + ADP + H(+) [RHEA:14357]
